Organism: Salmonella bongori serovar 66:z41:- str. SA19983605. Proteins placed by automatic annotation (unreviewed entries).

Sub-pathway: L-threonine from L-aspartate
Step 1 of 5: aspartate kinase (EC 2.7.2.4). Genes: LFZ56_20325 (A0A248KEA0)
  L-aspartate + ATP = 4-phospho-L-aspartate + ADP [RHEA:23776]
Step 1 of 5: aspartate kinase (EC 2.7.2.4); homoserine dehydrogenase (EC 1.1.1.3). Genes: LFZ56_18415 (A0A248KDD2), metL (LFZ56_20755, A0A248KF54)
  L-aspartate + ATP = 4-phospho-L-aspartate + ADP [RHEA:23776]
  L-homoserine + NAD(+) = L-aspartate 4-semialdehyde + NADH + H(+) [RHEA:15757]
  L-homoserine + NADP(+) = L-aspartate 4-semialdehyde + NADPH + H(+) [RHEA:15761]
Step 2 of 5: aspartate-semialdehyde dehydrogenase (EC 1.2.1.11). Genes: asd (LFZ56_01465, A0A248K498)
  L-aspartate 4-semialdehyde + phosphate + NADP(+) = 4-phospho-L-aspartate + NADPH + H(+) [RHEA:24284]
Step 4 of 5: homoserine kinase (EC 2.7.1.39). Genes: thrB (LFZ56_18410, A0A248KCN1)
  L-homoserine + ATP = O-phospho-L-homoserine + ADP + H(+) [RHEA:13985]
Step 5 of 5: threonine synthase (EC 4.2.3.1). Genes: LFZ56_18405 (A0A248KE27)
  O-phospho-L-homoserine + H2O = L-threonine + phosphate [RHEA:10840]

Pathway: L-threonine biosynthesis (amino-acid biosynthesis) in Salmonella bongori serovar 66:z41:- str. SA19983605.
